One subsystem of EMBL GEMs Paeniglutamicibacter gangotriensis Lz1y, a genome-scale metabolic model of Paeniglutamicibacter gangotriensis Lz1y: 130 reactions and 70 genes.
The model file names no subsystems; reactions are grouped by the subsystem or pathway that their identifiers have in BiGG, VMH, KEGG or MetaCyc, so a group may be only a fragment of its pathway.

1. 1,2 diacylglycerol transport via flipping (periplasm to cytoplasm, n-C12:0)
   1,2-Diacyl-sn-glycerol (didodecanoyl, n-C12:0) [periplasm] → 1,2-Diacyl-sn-glycerol (didodecanoyl, n-C12:0) [cytosol]

2. 1,2 diacylglycerol transport via flipping (periplasm to cytoplasm, n-C14:0)
   1,2-Diacyl-sn-glycerol (ditetradecanoyl, n-C14:0) [periplasm] → 1,2-Diacyl-sn-glycerol (ditetradecanoyl, n-C14:0) [cytosol]

3. 1,2 diacylglycerol transport via flipping (periplasm to cytoplasm, n-C14:1)
   1,2-Diacyl-sn-glycerol (ditetradec-7-enoyl, n-C14:1) [periplasm] → 1,2-Diacyl-sn-glycerol (ditetradec-7-enoyl, n-C14:1) [cytosol]

4. 1,2 diacylglycerol transport via flipping (periplasm to cytoplasm, n-C16:0)
   1,2-Diacyl-sn-glycerol (dihexadecanoyl, n-C16:0) [periplasm] → 1,2-Diacyl-sn-glycerol (dihexadecanoyl, n-C16:0) [cytosol]

5. 1,2 diacylglycerol transport via flipping (periplasm to cytoplasm, n-C16:1)
   1,2-Diacyl-sn-glycerol (dihexadec-9-enoyl, n-C16:1) [periplasm] → 1,2-Diacyl-sn-glycerol (dihexadec-9-enoyl, n-C16:1) [cytosol]

6. 1,2 diacylglycerol transport via flipping (periplasm to cytoplasm, n-C18:0)
   1,2-Diacyl-sn-glycerol (dioctadecanoyl, n-C18:0) [periplasm] → 1,2-Diacyl-sn-glycerol (dioctadecanoyl, n-C18:0) [cytosol]

7. 1,2 diacylglycerol transport via flipping (periplasm to cytoplasm, n-C18:1)
   1,2-Diacyl-sn-glycerol (dioctadec-11-enoyl, n-C18:1) [periplasm] → 1,2-Diacyl-sn-glycerol (dioctadec-11-enoyl, n-C18:1) [cytosol]

8. 2-Acyl-sn-glycero-3-phosphatidate (n-C14:1) transporter via facilitated diffusion (periplasm)
   2-tetradec-7-enoyl-sn-glycerol 3-phosphate [periplasm] → 2-tetradec-7-enoyl-sn-glycerol 3-phosphate [cytosol]

9. 2-Acyl-sn-glycero-3-phosphatidate (n-C16:1) transporter via facilitated diffusion (periplasm)
   2-hexadec-9-enoyl-sn-glycerol 3-phosphate [periplasm] → 2-hexadec-9-enoyl-sn-glycerol 3-phosphate [cytosol]

10. 2-Acyl-sn-glycero-3-phosphatidate (n-C18:0) transporter via facilitated diffusion (periplasm)
   2-octadecanoyl-sn-glycerol 3-phosphate [periplasm] → 2-octadecanoyl-sn-glycerol 3-phosphate [cytosol]

11. 2-Acyl-sn-glycero-3-phosphoethanolamine (n-C12:0) transporter via facilitated diffusion (periplasm)
   2-Acyl-sn-glycero-3-phosphoethanolamine (n-C12:0) [periplasm] → 2-Acyl-sn-glycero-3-phosphoethanolamine (n-C12:0) [cytosol]

12. 2-Acyl-sn-glycero-3-phosphoethanolamine (n-C14:0) transporter via facilitated diffusion (periplasm)
   2-Acyl-sn-glycero-3-phosphoethanolamine (n-C14:0) [periplasm] → 2-Acyl-sn-glycero-3-phosphoethanolamine (n-C14:0) [cytosol]

13. 2-Acyl-sn-glycero-3-phosphoethanolamine (n-C14:1) transporter via facilitated diffusion (periplasm)
   2-Acyl-sn-glycero-3-phosphoethanolamine (n-C14:1) [periplasm] → 2-Acyl-sn-glycero-3-phosphoethanolamine (n-C14:1) [cytosol]

14. 2-Acyl-sn-glycero-3-phosphoethanolamine (n-C16:0) transporter via facilitated diffusion (periplasm)
   2-Acyl-sn-glycero-3-phosphoethanolamine (n-C16:0) [periplasm] → 2-Acyl-sn-glycero-3-phosphoethanolamine (n-C16:0) [cytosol]

15. 2-Acyl-sn-glycero-3-phosphoethanolamine (n-C16:1) transporter via facilitated diffusion (periplasm)
   2-Acyl-sn-glycero-3-phosphoethanolamine (n-C16:1) [periplasm] → 2-Acyl-sn-glycero-3-phosphoethanolamine (n-C16:1) [cytosol]

16. 2-Acyl-sn-glycero-3-phosphoethanolamine (n-C18:0) transporter via facilitated diffusion (periplasm)
   2-Acyl-sn-glycero-3-phosphoethanolamine (n-C18:0) [periplasm] → 2-Acyl-sn-glycero-3-phosphoethanolamine (n-C18:0) [cytosol]

17. 2-Acyl-sn-glycero-3-phosphoethanolamine (n-C18:1) transporter via facilitated diffusion (periplasm)
   2-Acyl-sn-glycero-3-phosphoethanolamine (n-C18:1) [periplasm] → 2-Acyl-sn-glycero-3-phosphoethanolamine (n-C18:1) [cytosol]

18. 2-Acyl-sn-glycero-3-phosphoglycerol (n-C16:0) transporter via facilitated diffusion (periplasm)
   2-Acyl-sn-glycero-3-phosphoglycerol (n-C16:0) [periplasm] → 2-Acyl-sn-glycero-3-phosphoglycerol (n-C16:0) [cytosol]

19. 4-hydroxybenzoaldehyde transport in via proton symport  (periplasm)
   H+ [periplasm] + 4-Hydroxybenzaldehyde [periplasm] → H+ [cytosol] + 4-Hydroxybenzaldehyde [cytosol]

20. 4 hydroxyphenylacetate transport in via proton symport periplasm
   H+ [periplasm] + 4-Hydroxyphenylacetate [periplasm] → H+ [cytosol] + 4-Hydroxyphenylacetate [cytosol]
   Genes: WP_007270320.1 or WP_007272100.1

21. Acetoacetate transport via proton symport  (periplasm)
   Acetoacetate [periplasm] + H+ [periplasm] ⇌ Acetoacetate [cytosol] + H+ [cytosol]
   Genes: WP_007270874.1

22. Adenine transport via proton symport (reversible) (periplasm)
   Adenine [periplasm] + H+ [periplasm] ⇌ Adenine [cytosol] + H+ [cytosol]
   Genes: WP_043476021.1

23. D-alanyl-D-alanine (DalaDala) transport via ABC system (periplasm)
   ATP [cytosol] + H2O [cytosol] + D-Alanyl-D-alanine [periplasm] → ADP [cytosol] + D-Alanyl-D-alanine [cytosol] + H+ [cytosol] + Phosphate [cytosol]
   Genes: WP_007273039.1 and WP_007273040.1 and WP_007273041.1 and WP_007273042.1 and WP_083874147.1

24. L-asparagine reversible transport via proton symport (periplasm)
   L-Asparagine [periplasm] + H+ [periplasm] ⇌ L-Asparagine [cytosol] + H+ [cytosol]
   Genes: WP_007270877.1

25. Arsenite transporter via sodium antiport (periplasm)
   Arsenite [cytosol] + Sodium [periplasm] → Sodium [cytosol] + Arsenite [periplasm]
   Genes: WP_007271443.1

26. Butyrate transport via proton symport, reversible (periplasm)
   Butyrate (n-C4:0) [periplasm] + H+ [periplasm] ⇌ Butyrate (n-C4:0) [cytosol] + H+ [cytosol]
   Genes: WP_007270874.1

27. Benzyl alcohol transport in via proton symport (periplasm)
   H+ [periplasm] + Benzyl alcohol [periplasm] → H+ [cytosol] + Benzyl alcohol [cytosol]

28. Benzoate transport in via proton symport (periplasm)
   H+ [periplasm] + Benzoate [periplasm] → H+ [cytosol] + Benzoate [cytosol]
   Genes: WP_007271177.1

29. Cellobiose transport via PEPPyr PTS
   Phosphoenolpyruvate [cytosol] + Cellobiose [extracellular space] → Pyruvate [cytosol] + 6pgg c [cytosol]

30. Choline transport via proton symport (periplasm)
   Choline [periplasm] + H+ [periplasm] → Choline [cytosol] + H+ [cytosol]
   Genes: WP_007270652.1

31. D-carnitine outward transport (H+ antiport)
   D-Carnitine [periplasm] + H+ [periplasm] ⇌ D-Carnitine [cytosol] + H+ [cytosol]
   Genes: WP_007270878.1

32. L-carnitine outward transport (H+ antiport)
   L-Carnitine [periplasm] + H+ [periplasm] ⇌ L-Carnitine [cytosol] + H+ [cytosol]
   Genes: WP_007270878.1

33. Crotonobetaine transport via ABC system (periplasm)
   ATP [cytosol] + H2O [cytosol] + Crotonobetaine [periplasm] → ADP [cytosol] + Crotonobetaine [cytosol] + H+ [cytosol] + Phosphate [cytosol]

34. Cronobetaine outward transport (H+ antiport)
   Crotonobetaine [periplasm] + H+ [periplasm] ⇌ Crotonobetaine [cytosol] + H+ [cytosol]
   Genes: WP_007270878.1

35. D-arabinose transport via proton antiport (periplasm)
   H+ [periplasm] + D Arabinose [cytosol] → H+ [cytosol] + D Arabinose [periplasm]
   Genes: WP_007272536.1

36. D-lactate transport via proton symport (periplasm)
   H+ [periplasm] + D-Lactate [periplasm] ⇌ H+ [cytosol] + D-Lactate [cytosol]
   Genes: WP_007271340.1

37. Iron (III) transport via ABC system (GTP) (periplasm)
   GTP [cytosol] + H2O [cytosol] + Fe3+ [periplasm] → Fe3+ [cytosol] + GDP [cytosol] + H+ [cytosol] + Phosphate [cytosol]
   Genes: WP_007269919.1

38. Fumarate transport via proton symport (2 H) (periplasm)
   Fumarate [periplasm] + 2 H+ [periplasm] → Fumarate [cytosol] + 2 H+ [cytosol]
   Genes: WP_007269786.1

39. D-glucose transport via ABC system (periplasm), EC 3.6.3.17
   ATP [cytosol] + H2O [cytosol] + D-Glucose [periplasm] → ADP [cytosol] + D-Glucose [cytosol] + H+ [cytosol] + Phosphate [cytosol]
   Genes: WP_007272469.1 and WP_007272470.1 and WP_007272471.1 and WP_007272844.1

40. D-gluconate transport via proton symport, reversible (periplasm)
   D-Gluconate [periplasm] + H+ [periplasm] ⇌ D-Gluconate [cytosol] + H+ [cytosol]
   Genes: WP_043474663.1

41. D-glucose transport in via proton symport (periplasm)
   D-Glucose [periplasm] + H+ [periplasm] → D-Glucose [cytosol] + H+ [cytosol]
   Genes: WP_007269765.1

42. D-glucuronate transport via proton symport, reversible (periplasm)
   D-Glucuronate [periplasm] + H+ [periplasm] ⇌ D-Glucuronate [cytosol] + H+ [cytosol]
   Genes: WP_007272571.1

43. L-glutamate transport via proton symport, reversible (periplasm)
   L-Glutamate [periplasm] + H+ [periplasm] ⇌ L-Glutamate [cytosol] + H+ [cytosol]
   Genes: WP_007270535.1

44. Glycine betaine transport via proton symport (periplasm)
   Glycine betaine [periplasm] + H+ [periplasm] → Glycine betaine [cytosol] + H+ [cytosol]
   Genes: WP_007270878.1

45. Glycerol-3-phosphate : phosphate antiporter (periplasm)
   Phosphate [cytosol] + Glycerol 3-phosphate [periplasm] → Glycerol 3-phosphate [cytosol] + Phosphate [periplasm]

46. Glycolate transport via proton symport, reversible (periplasm)
   Glycolate [periplasm] + H+ [periplasm] ⇌ Glycolate [cytosol] + H+ [cytosol]
   Genes: WP_007271340.1

47. Glycerol transport via channel (periplasm)
   Glycerol [cytosol] ⇌ Glycerol [periplasm]
   Genes: none (spontaneous)

48. Guanine transport in via proton symport (periplasm)
   Guanine [periplasm] + H+ [periplasm] → Guanine [cytosol] + H+ [cytosol]
   Genes: WP_043476021.1

49. Guanine transport via diffusion (periplasm)
   Guanine [periplasm] ⇌ Guanine [cytosol]

50. H2O transport via diffusion (periplasm)
   H2O [periplasm] ⇌ H2O [cytosol]
   Genes: WP_007269262.1 (can also be spontaneous)

51. 3-hydroxycinnamic acid transport via proton symport, reversible (periplasm)
   3-hydroxycinnamic acid [periplasm] + H+ [periplasm] ⇌ 3-hydroxycinnamic acid [cytosol] + H+ [cytosol]
   Genes: WP_007269541.1

52. Hexanoate transport via proton symport, reversible (periplasm)
   H+ [periplasm] + Hexanoate (n-C6:0) [periplasm] ⇌ H+ [cytosol] + Hexanoate (n-C6:0) [cytosol]
   Genes: WP_007270874.1

53. L-histidine transport via ABC system (periplasm), EC 3.6.3.21
   ATP [cytosol] + H2O [cytosol] + L-Histidine [periplasm] → ADP [cytosol] + H+ [cytosol] + L-Histidine [cytosol] + Phosphate [cytosol]
   Genes: (WP_007270500.1 and WP_007270911.1) or (WP_007270629.1 and WP_007270630.1 and WP_007270631.1 and WP_007270632.1 and WP_083874008.1)

54. 3-(3-hydroxyphenyl)propionate transport via proton symport, reversible (periplasm)
   3-(3-hydroxy-phenyl)propionate [periplasm] + H+ [periplasm] ⇌ 3-(3-hydroxy-phenyl)propionate [cytosol] + H+ [cytosol]
   Genes: WP_007269541.1

55. Hypoxanthine transport in via proton symport (periplasm)
   H+ [periplasm] + Hypoxanthine [periplasm] → H+ [cytosol] + Hypoxanthine [cytosol]
   Genes: WP_043476021.1

56. Hypoxanthine transport (periplasm)
   Hypoxanthine [periplasm] ⇌ Hypoxanthine [cytosol]

57. ICITt kt
   H+ [periplasm] + Isocitrate [periplasm] ⇌ H+ [cytosol] + Isocitrate [cytosol]
   Genes: WP_007271498.1

58. L-leucine transport via ABC system (periplasm)
   ATP [cytosol] + H2O [cytosol] + L-Leucine [periplasm] → ADP [cytosol] + H+ [cytosol] + L-Leucine [cytosol] + Phosphate [cytosol]
   Genes: WP_007270629.1 and WP_007270630.1 and WP_007270631.1 and WP_007270632.1 and WP_083874008.1

59. L-lactate reversible transport via proton symport (periplasm)
   H+ [periplasm] + L-Lactate [periplasm] ⇌ H+ [cytosol] + L-Lactate [cytosol]
   Genes: WP_007271340.1

60. Malate transport via proton symport (2 H) (periplasm)
   2 H+ [periplasm] + L-Malate [periplasm] → 2 H+ [cytosol] + L-Malate [cytosol]
   Genes: WP_007269786.1

61. Mannitol transport via PEP:Pyr PTS (periplasm)
   Phosphoenolpyruvate [cytosol] + D-Mannitol [periplasm] → D-Mannitol 1-phosphate [cytosol] + Pyruvate [cytosol]
   Genes: WP_007271098.1 and WP_007271101.1

62. Manganese (Mn+2) transport in via proton symport (periplasm)
   H+ [periplasm] + Mn2+ [periplasm] → H+ [cytosol] + Mn2+ [cytosol]
   Genes: WP_007270760.1 or (WP_007269787.1 and WP_007269788.1 and WP_007269789.1)

63. Methanesulfonate transport via ABC system (periplasm)
   ATP [cytosol] + H2O [cytosol] + Methanesulfonate [periplasm] → ADP [cytosol] + H+ [cytosol] + Methanesulfonate [cytosol] + Phosphate [cytosol]
   Genes: WP_007272875.1 and WP_007272876.1 and WP_007272877.1

64. Phosphatidate transport via ABC system (n-C12:0, periplasm)
   ATP [cytosol] + H2O [cytosol] + 1,2-didodecanoyl-sn-glycerol 3-phosphate [cytosol] → ADP [cytosol] + H+ [cytosol] + Phosphate [cytosol] + 1,2-didodecanoyl-sn-glycerol 3-phosphate [periplasm]
   Genes: WP_007269495.1 or WP_007271916.1

65. Phosphatidate transport via ABC system (n-C14:0, periplasm)
   ATP [cytosol] + H2O [cytosol] + 1,2-ditetradecanoyl-sn-glycerol 3-phosphate [cytosol] → ADP [cytosol] + H+ [cytosol] + Phosphate [cytosol] + 1,2-ditetradecanoyl-sn-glycerol 3-phosphate [periplasm]
   Genes: WP_007269495.1 or WP_007271916.1

66. Phosphatidate transport via ABC system (n-C14:1, periplasm)
   ATP [cytosol] + H2O [cytosol] + 1,2-ditetradec-7-enoyl-sn-glycerol 3-phosphate [cytosol] → ADP [cytosol] + H+ [cytosol] + Phosphate [cytosol] + 1,2-ditetradec-7-enoyl-sn-glycerol 3-phosphate [periplasm]
   Genes: WP_007269495.1 or WP_007271916.1

67. Phosphatidate transport via ABC system (n-C16:0, periplasm)
   ATP [cytosol] + H2O [cytosol] + 1,2-dihexadecanoyl-sn-glycerol 3-phosphate [cytosol] → ADP [cytosol] + H+ [cytosol] + Phosphate [cytosol] + 1,2-dihexadecanoyl-sn-glycerol 3-phosphate [periplasm]
   Genes: WP_007269495.1 or WP_007271916.1

68. Phosphatidate transport via ABC system (n-C16:1, periplasm)
   ATP [cytosol] + H2O [cytosol] + 1,2-dihexadec-9-enoyl-sn-glycerol 3-phosphate [cytosol] → ADP [cytosol] + H+ [cytosol] + Phosphate [cytosol] + 1,2-dihexadec-9-enoyl-sn-glycerol 3-phosphate [periplasm]
   Genes: WP_007269495.1 or WP_007271916.1

69. Phosphatidate transport via ABC system (n-C18:0, periplasm)
   ATP [cytosol] + H2O [cytosol] + 1,2-dioctadecanoyl-sn-glycerol 3-phosphate [cytosol] → ADP [cytosol] + H+ [cytosol] + Phosphate [cytosol] + 1,2-dioctadecanoyl-sn-glycerol 3-phosphate [periplasm]
   Genes: WP_007269495.1 or WP_007271916.1

70. Phosphatidate transport via ABC system (n-C18:1, periplasm)
   ATP [cytosol] + H2O [cytosol] + 1,2-dioctadec-11-enoyl-sn-glycerol 3-phosphate [cytosol] → ADP [cytosol] + H+ [cytosol] + Phosphate [cytosol] + 1,2-dioctadec-11-enoyl-sn-glycerol 3-phosphate [periplasm]
   Genes: WP_007269495.1 or WP_007271916.1

71. Phosphatidylethanolamine transport via ABC system (n-C12:0, periplasm)
   ATP [cytosol] + H2O [cytosol] + Phosphatidylethanolamine (didodecanoyl, n-C12:0) [cytosol] → ADP [cytosol] + H+ [cytosol] + Phosphate [cytosol] + Phosphatidylethanolamine (didodecanoyl, n-C12:0) [periplasm]
   Genes: WP_007269495.1 or WP_007270816.1 or WP_007271916.1

72. Phosphatidylethanolamine transport via ABC system (n-C14:0, periplasm)
   ATP [cytosol] + H2O [cytosol] + Phosphatidylethanolamine (ditetradecanoyl, n-C14:0) [cytosol] → ADP [cytosol] + H+ [cytosol] + Phosphate [cytosol] + Phosphatidylethanolamine (ditetradecanoyl, n-C14:0) [periplasm]
   Genes: WP_007269495.1 or WP_007271916.1

73. Phosphatidylethanolamine transport via ABC system (n-C14:1, periplasm)
   ATP [cytosol] + H2O [cytosol] + Phosphatidylethanolamine (ditetradec-7-enoyl, n-C14:1) [cytosol] → ADP [cytosol] + H+ [cytosol] + Phosphate [cytosol] + Phosphatidylethanolamine (ditetradec-7-enoyl, n-C14:1) [periplasm]
   Genes: WP_007269495.1 or WP_007271916.1

74. Phosphatidylethanolamine transport via ABC system (n-C16:0, periplasm)
   ATP [cytosol] + H2O [cytosol] + Phosphatidylethanolamine (dihexadecanoyl, n-C16:0) [cytosol] → ADP [cytosol] + H+ [cytosol] + Phosphate [cytosol] + Phosphatidylethanolamine (dihexadecanoyl, n-C16:0) [periplasm]
   Genes: WP_007269495.1 or WP_007270816.1 or WP_007271916.1

75. Phosphatidylethanolamine transport via ABC system (n-C16:1, periplasm)
   ATP [cytosol] + H2O [cytosol] + Phosphatidylethanolamine (dihexadec-9enoyl, n-C16:1) [cytosol] → ADP [cytosol] + H+ [cytosol] + Phosphate [cytosol] + Phosphatidylethanolamine (dihexadec-9enoyl, n-C16:1) [periplasm]
   Genes: WP_007269495.1 or WP_007270816.1 or WP_007271916.1

76. Phosphatidylethanolamine transport via ABC system (n-C18:0, periplasm)
   ATP [cytosol] + H2O [cytosol] + Phosphatidylethanolamine (dioctadecanoyl, n-C18:0) [cytosol] → ADP [cytosol] + H+ [cytosol] + Phosphate [cytosol] + Phosphatidylethanolamine (dioctadecanoyl, n-C18:0) [periplasm]
   Genes: WP_007269495.1 or WP_007270816.1 or WP_007271916.1

77. Phosphatidylethanolamine transport via ABC system (n-C18:1, periplasm)
   ATP [cytosol] + H2O [cytosol] + Phosphatidylethanolamine (dioctadec-11-enoyl, n-C18:1) [cytosol] → ADP [cytosol] + H+ [cytosol] + Phosphate [cytosol] + Phosphatidylethanolamine (dioctadec-11-enoyl, n-C18:1) [periplasm]
   Genes: WP_007269495.1 or WP_007270816.1 or WP_007271916.1

78. Phosphatidylglycerol transport via ABC system (n-C12:0, periplasm)
   ATP [cytosol] + H2O [cytosol] + Phosphatidylglycerol (didodecanoyl, n-C12:0) [cytosol] → ADP [cytosol] + H+ [cytosol] + Phosphate [cytosol] + Phosphatidylglycerol (didodecanoyl, n-C12:0) [periplasm]
   Genes: WP_007269495.1 or WP_007271916.1

79. Phosphatidylglycerol transport via ABC system (n-C14:0, periplasm)
   ATP [cytosol] + H2O [cytosol] + Phosphatidylglycerol (ditetradecanoyl, n-C14:0) [cytosol] → ADP [cytosol] + H+ [cytosol] + Phosphate [cytosol] + Phosphatidylglycerol (ditetradecanoyl, n-C14:0) [periplasm]
   Genes: WP_007269495.1 or WP_007271916.1

80. Phosphatidylglycerol transport via ABC system (n-C14:1, periplasm)
   ATP [cytosol] + H2O [cytosol] + Phosphatidylglycerol (ditetradec-7-enoyl, n-C14:1) [cytosol] → ADP [cytosol] + H+ [cytosol] + Phosphate [cytosol] + Phosphatidylglycerol (ditetradec-7-enoyl, n-C14:1) [periplasm]
   Genes: WP_007269495.1 or WP_007271916.1

81. Phosphatidylglycerol transport via ABC system (n-C16:0, periplasm)
   ATP [cytosol] + H2O [cytosol] + Phosphatidylglycerol (dihexadecanoyl, n-C16:0) [cytosol] → ADP [cytosol] + H+ [cytosol] + Phosphate [cytosol] + Phosphatidylglycerol (dihexadecanoyl, n-C16:0) [periplasm]
   Genes: WP_007269495.1 or WP_007271916.1

82. Phosphatidylglycerol transport via ABC system (n-C16:1, periplasm)
   ATP [cytosol] + H2O [cytosol] + Phosphatidylglycerol (dihexadec-9-enoyl, n-C16:1) [cytosol] → ADP [cytosol] + H+ [cytosol] + Phosphate [cytosol] + Phosphatidylglycerol (dihexadec-9-enoyl, n-C16:1) [periplasm]
   Genes: WP_007269495.1 or WP_007271916.1

83. Phosphatidylglycerol transport via ABC system (n-C18:0, periplasm)
   ATP [cytosol] + H2O [cytosol] + Phosphatidylglycerol (dioctadecanoyl, n-C18:0) [cytosol] → ADP [cytosol] + H+ [cytosol] + Phosphate [cytosol] + Phosphatidylglycerol (dioctadecanoyl, n-C18:0) [periplasm]
   Genes: WP_007269495.1 or WP_007271916.1

84. Phosphatidylglycerol transport via ABC system (n-C18:1, periplasm)
   ATP [cytosol] + H2O [cytosol] + Phosphatidylglycerol (dioctadec-11-enoyl, n-C18:1) [cytosol] → ADP [cytosol] + H+ [cytosol] + Phosphate [cytosol] + Phosphatidylglycerol (dioctadec-11-enoyl, n-C18:1) [periplasm]
   Genes: WP_007269495.1 or WP_007271916.1

85. Phosphatidylglycerophosphate transport via ABC system (n-C12:0, periplasm)
   ATP [cytosol] + H2O [cytosol] + Phosphatidylglycerophosphate (didodecanoyl, n-C12:0) [cytosol] → ADP [cytosol] + H+ [cytosol] + Phosphate [cytosol] + Phosphatidylglycerophosphate (didodecanoyl, n-C12:0) [periplasm]
   Genes: WP_007269495.1 or WP_007270816.1 or WP_007271916.1

86. Phosphatidylglycerophosphate transport via ABC system (n-C14:0, periplasm)
   ATP [cytosol] + H2O [cytosol] + Phosphatidylglycerophosphate (ditetradecanoyl, n-C14:0) [cytosol] → ADP [cytosol] + H+ [cytosol] + Phosphate [cytosol] + Phosphatidylglycerophosphate (ditetradecanoyl, n-C14:0) [periplasm]
   Genes: WP_007269495.1 or WP_007271916.1

87. Phosphatidylglycerophosphate transport via ABC system (n-C14:1, periplasm)
   ATP [cytosol] + H2O [cytosol] + Phosphatidylglycerophosphate (ditetradec-7-enoyl, n-C14:1) [cytosol] → ADP [cytosol] + H+ [cytosol] + Phosphate [cytosol] + Phosphatidylglycerophosphate (ditetradec-7-enoyl, n-C14:1) [periplasm]
   Genes: WP_007269495.1 or WP_007271916.1

88. Phosphatidylglycerophosphate transport via ABC system (n-C16:0, periplasm)
   ATP [cytosol] + H2O [cytosol] + Phosphatidylglycerophosphate (dihexadecanoyl, n-C16:0) [cytosol] → ADP [cytosol] + H+ [cytosol] + Phosphate [cytosol] + Phosphatidylglycerophosphate (dihexadecanoyl, n-C16:0) [periplasm]
   Genes: WP_007269495.1 or WP_007270816.1 or WP_007271916.1

89. Phosphatidylglycerophosphate transport via ABC system (n-C16:1, periplasm)
   ATP [cytosol] + H2O [cytosol] + Phosphatidylglycerophosphate (dihexadec-9-enoyl, n-C16:1) [cytosol] → ADP [cytosol] + H+ [cytosol] + Phosphate [cytosol] + Phosphatidylglycerophosphate (dihexadec-9-enoyl, n-C16:1) [periplasm]
   Genes: WP_007269495.1 or WP_007270816.1 or WP_007271916.1

90. Phosphatidylglycerophosphate transport via ABC system (n-C18:0, periplasm)
   ATP [cytosol] + H2O [cytosol] + Phosphatidylglycerophosphate (dioctadecanoyl, n-C18:0) [cytosol] → ADP [cytosol] + H+ [cytosol] + Phosphate [cytosol] + Phosphatidylglycerophosphate (dioctadecanoyl, n-C18:0) [periplasm]
   Genes: WP_007269495.1 or WP_007270816.1 or WP_007271916.1

91. Phosphatidylglycerophosphate transport via ABC system (n-C18:1, periplasm)
   ATP [cytosol] + H2O [cytosol] + Phosphatidylglycerophosphate (dioctadec-11-enoyl, n-C18:1) [cytosol] → ADP [cytosol] + H+ [cytosol] + Phosphate [cytosol] + Phosphatidylglycerophosphate (dioctadec-11-enoyl, n-C18:1) [periplasm]
   Genes: WP_007269495.1 or WP_007270816.1 or WP_007271916.1

92. Protoheme transport via ABC system (periplasm), EC 3.6.3.41
   ATP [cytosol] + H2O [cytosol] + Protoheme [cytosol] → ADP [cytosol] + H+ [cytosol] + Phosphate [cytosol] + Protoheme [periplasm]

93. L-proline transport via ABC system (periplasm)
   ATP [cytosol] + H2O [cytosol] + L-Proline [periplasm] → ADP [cytosol] + H+ [cytosol] + Phosphate [cytosol] + L-Proline [cytosol]
   Genes: WP_007270629.1 and WP_007270630.1 and WP_007270631.1 and WP_007270632.1 and WP_083874008.1

94. L-proline reversible transport via proton symport (periplasm)
   H+ [periplasm] + L-Proline [periplasm] ⇌ H+ [cytosol] + L-Proline [cytosol]
   Genes: WP_007270878.1 or WP_007272646.1

95. Putrescine transport via ABC system (periplasm), EC 3.6.3.31
   ATP [cytosol] + H2O [cytosol] + Putrescine [periplasm] → ADP [cytosol] + H+ [cytosol] + Phosphate [cytosol] + Putrescine [cytosol]
   Genes: WP_007269651.1

96. Putrescine transport in via proton symport
   H+ [periplasm] + Putrescine [periplasm] → H+ [cytosol] + Putrescine [cytosol]
   Genes: WP_007271262.1

97. P XYLtpp
   P-methyltoluene [periplasm] ⇌ P-methyltoluene [cytosol]

98. D-ribose transport via ABC system (periplasm), EC 3.6.3.17
   ATP [cytosol] + H2O [cytosol] + D-Ribose [periplasm] → ADP [cytosol] + H+ [cytosol] + Phosphate [cytosol] + D-Ribose [cytosol]
   Genes: WP_007270087.1

99. Salmochelin S4 transport via ABC system periplasm
   ATP [cytosol] + H2O [cytosol] + Salmochelin-S4 [cytosol] → ADP [cytosol] + H+ [cytosol] + Phosphate [cytosol] + Salmochelin-S4 [periplasm]
   Genes: WP_007272783.1

100. L-serine reversible transport via proton symport (periplasm)
   H+ [periplasm] + L-Serine [periplasm] ⇌ H+ [cytosol] + L-Serine [cytosol]

101. Shikimate transport in via proton symport (periplasm)
   H+ [periplasm] + Shikimate [periplasm] → H+ [cytosol] + Shikimate [cytosol]
   Genes: WP_007272406.1

102. D Tartrate facilitated transport periplasm
   D-tartrate [periplasm] ⇌ D-tartrate [cytosol]

103. Taurine transport via ABC system (periplasm), EC 3.6.3.36
   ATP [cytosol] + H2O [cytosol] + Taurine [periplasm] → ADP [cytosol] + H+ [cytosol] + Phosphate [cytosol] + Taurine [cytosol]
   Genes: WP_007272875.1 and WP_007272876.1 and WP_007272877.1

104. L-tyrosine reversible transport via proton symport (periplasm)
   H+ [periplasm] + L-Tyrosine [periplasm] ⇌ H+ [cytosol] + L-Tyrosine [cytosol]
   Genes: WP_007272644.1

105. Uracil transport in via proton symport (periplasm)
   H+ [periplasm] + Uracil [periplasm] → H+ [cytosol] + Uracil [cytosol]
   Genes: WP_007269247.1

106. Uridine transport in via proton symport (periplasm)
   H+ [periplasm] + Uridine [periplasm] ⇌ H+ [cytosol] + Uridine [cytosol]

107. Vanillateproton symport transport
   H+ [periplasm] + Vanillate [periplasm] ⇌ H+ [cytosol] + Vanillate [cytosol]
   Genes: WP_007269576.1

108. L-arabinose transport via proton symport (periplasm)
   L-Arabinose [periplasm] + H+ [periplasm] ⇌ L-Arabinose [cytosol] + H+ [cytosol]

109. L-arabinose transport via proton antiport (periplasm)
   L-Arabinose [cytosol] + H+ [periplasm] → H+ [cytosol] + L-Arabinose [periplasm]
   Genes: WP_085940365.1

110. L-arginine transport via ABC system (periplasm), EC 3.6.3.21
   ATP [cytosol] + H2O [cytosol] + L-Arginine [periplasm] → ADP [cytosol] + L-Arginine [cytosol] + H+ [cytosol] + Phosphate [cytosol]
   Genes: WP_007270500.1 and WP_007270911.1

111. L-arginine transport out via proton antiport (cytoplasm to periplasm)
   L-Arginine [cytosol] + H+ [periplasm] → H+ [cytosol] + L-Arginine [periplasm]
   Genes: WP_007269277.1

112. Arsenate reversible transport via symport (periplasm)
   H+ [periplasm] + Arsenate [periplasm] ⇌ Arsenate [cytosol] + H+ [cytosol]
   Genes: WP_007272969.1

113. Arsenate transporter via sodium antiport (periplasm)
   Arsenate [cytosol] + Sodium [periplasm] → Sodium [cytosol] + Arsenate [periplasm]
   Genes: WP_007271443.1

114. Citrate transport out via proton antiport (periplasm)
   Citrate [cytosol] + H+ [periplasm] → H+ [cytosol] + Citrate [periplasm]

115. CITt kt
   Citrate [periplasm] + H+ [periplasm] → Citrate [cytosol] + H+ [cytosol]
   Genes: WP_007271498.1

116. Iron (II) transport via ABC system (GTP) (periplasm)
   GTP [cytosol] + H2O [cytosol] + Fe2+ [periplasm] → Fe2+ [cytosol] + GDP [cytosol] + H+ [cytosol] + Phosphate [cytosol]
   Genes: WP_007269919.1

117. Iron(II) transport out via antiport (periplasm)
   Fe2+ [cytosol] + H+ [periplasm] + Potassium [periplasm] → H+ [cytosol] + Potassium [cytosol] + Fe2+ [periplasm]

118. Glutathione export via ABC system (cytoplasm to periplasm)
   ATP [cytosol] + Reduced glutathione [cytosol] + H2O [cytosol] → ADP [cytosol] + H+ [cytosol] + Phosphate [cytosol] + Reduced glutathione [periplasm]
   Genes: WP_007269495.1

119. Reduced glutathione via ABC system (periplasm)
   ATP [cytosol] + H2O [cytosol] + Reduced glutathione [periplasm] → ADP [cytosol] + Reduced glutathione [cytosol] + H+ [cytosol] + Phosphate [cytosol]
   Genes: (WP_007269817.1 and WP_007270333.1 and WP_007270334.1 and WP_007270400.1) or (WP_007269817.1 and WP_007270333.1 and WP_007270400.1 and WP_007272062.1) or (WP_007270333.1 and WP_007270334.1 and WP_007270335.1 and WP_007270400.1) or (WP_007270333.1 and WP_007270335.1 and WP_007270400.1 and WP_007272062.1)

120. Lactose transport via proton aniport (periplasm)
   Lactose [cytosol] + H+ [periplasm] → H+ [cytosol] + Lactose [periplasm]
   Genes: WP_085940365.1

121. Lactose transport via proton symport (periplasm)
   H+ [periplasm] + Lactose [periplasm] ⇌ H+ [cytosol] + Lactose [cytosol]

122. L-lysine transport via ABC system (periplasm), EC 3.6.3.21
   ATP [cytosol] + H2O [cytosol] + L-Lysine [periplasm] → ADP [cytosol] + H+ [cytosol] + L-Lysine [cytosol] + Phosphate [cytosol]
   Genes: WP_007270500.1 and WP_007270911.1

123. L-lysine transport out via proton antiport (cytoplasm to periplasm)
   L-Lysine [cytosol] + H+ [periplasm] → H+ [cytosol] + L-Lysine [periplasm]
   Genes: WP_007269277.1 or WP_007270479.1

124. L-lysine transport in via proton symport (periplasm)
   H+ [periplasm] + L-Lysine [periplasm] → H+ [cytosol] + L-Lysine [cytosol]
   Genes: WP_043474578.1

125. Melibiose transport in via symport (periplasm)
   H+ [periplasm] + Melibiose [periplasm] → H+ [cytosol] + Melibiose [cytosol]
   Genes: WP_007272699.1

126. Melibiose transport in via antiport (periplasm)
   Melibiose [cytosol] + H+ [periplasm] → H+ [cytosol] + Melibiose [periplasm]
   Genes: WP_085940365.1

127. Succinate transport via proton symport (2 H) (periplasm)
   2 H+ [periplasm] + Succinate [periplasm] → 2 H+ [cytosol] + Succinate [cytosol]
   Genes: WP_007269786.1

128. Succinate transport out via proton antiport (periplasm)
   Succinate [cytosol] + H+ [periplasm] → H+ [cytosol] + Succinate [periplasm]

129. L-threonine efflux transport via proton antiport (periplasm)
   L-Threonine [cytosol] + H+ [periplasm] → H+ [cytosol] + L-Threonine [periplasm]
   Genes: WP_007269481.1

130. L-threonine reversible transport via proton symport (periplasm)
   H+ [periplasm] + L-Threonine [periplasm] ⇌ H+ [cytosol] + L-Threonine [cytosol]

Subsystem: Transport, Inner Membrane